MapMan bin: DNA damage response > homologous recombination repair (HR) > BRCC DNA-damage response complex
Species: Lolium perenne
Database: MapMan bin assignment (PLAZA 5.0)
Identifier: 14.3.2
Parent bin: DNA damage response > homologous recombination repair (HR)
Child terms with annotated genes: DNA damage response > homologous recombination repair (HR) > BRCC DNA-damage response complex > component BRCA2 (1); DNA damage response > homologous recombination repair (HR) > BRCC DNA-damage response complex > component BRCC45 (1); DNA damage response > homologous recombination repair (HR) > BRCC DNA-damage response complex > component RAD51 (2)

DNA damage response > homologous recombination repair (HR) > BRCC DNA-damage response complex > component BRCA2 (1):
V3.Lp_chr3_0G2286

DNA damage response > homologous recombination repair (HR) > BRCC DNA-damage response complex > component BRCC45 (1):
V3.Lp_chr7_0.1G10220

DNA damage response > homologous recombination repair (HR) > BRCC DNA-damage response complex > component RAD51 (2):
V3.Lp_chr4_0G14772, V3.Lp_chr5_0G5532
